Sphingolipid metabolism - Isoptericola dokdonensis
KEGG pathway ido00600
Organism: Isoptericola dokdonensis (Prokaryotes > Bacteria > Actinomycetota > Isoptericola)
Genes are placed on KEGG's reference pathway by orthology. The organism may not use every step.
Class: Metabolism > Lipid metabolism

[Reactions]
- Sphingosine 1-phosphate => Ethanolamine phosphate. Sphingosine 1-phosphate <=> Ethanolamine phosphate + Hexadecenal (R06516, EC 4.1.2.27). Catalysed by sphinganine-1-phosphate aldolase: gadB_1 (I598_0125).
- Sphinganine 1-phosphate => Ethanolamine phosphate. Sphinganine 1-phosphate <=> Ethanolamine phosphate + Hexadecanal (R02464, EC 4.1.2.27). Catalysed by sphinganine-1-phosphate aldolase: gadB_1.
- Digalactosylceramide => Galactosylceramide. Digalactosylceramide + H2O <=> Galactosylceramide + D-Galactose (R04019, EC 3.2.1.22). Catalysed by alpha-galactosidase: rafA (I598_3475).
- Gangliotriaosylceramide-II3 sulfate => Lactosylceramide sulfate. Gangliotriaosylceramide-II3 sulfate + H2O <=> Lactosylceramide sulfate + N-Acetyl-D-galactosamine (R12963, EC 3.2.1.52). Catalysed by hexosaminidase: exo_I (I598_1267), I598_3165.
- Globoside => alpha-D-Galactosyl-(1->4)-beta-D-galactosyl-(1->4)-beta-D-glucosyl-(1<->1)-ceramide. alpha-D-Galactosyl-(1->4)-beta-D-galactosyl-(1->4)-beta-D-glucosyl-(1<->1)-ceramide + N-Acetyl-D-galactosamine <=> Globoside + H2O (R04184, EC 3.2.1.52). Catalysed by hexosaminidase: exo_I, I598_3165.
- alpha-D-Galactosyl-(1->4)-beta-D-galactosyl-(1->4)-beta-D-glucosyl-(1<->1)-ceramide => Lactosylceramide. alpha-D-Galactosyl-(1->4)-beta-D-galactosyl-(1->4)-beta-D-glucosyl-(1<->1)-ceramide + H2O <=> D-Galactose + Lactosylceramide (R03618, EC 3.2.1.22). Catalysed by alpha-galactosidase: rafA.
- N-Acetyl-D-galactosaminyl-(N-acetylneuraminyl)-D-galactosyl-D-glucosylceramide => GM3. N-Acetyl-D-galactosaminyl-(N-acetylneuraminyl)-D-galactosyl-D-glucosylceramide + H2O <=> GM3 + N-Acetyl-D-galactosamine (R04586, EC 3.2.1.52). Catalysed by hexosaminidase: exo_I, I598_3165.
- GA2 => Lactosylceramide. GA2 + H2O <=> Lactosylceramide + N-Acetyl-D-galactosamine (R03492, EC 3.2.1.52). Catalysed by hexosaminidase: exo_I, I598_3165.
